One carbon pool by folate - Synechococcus sp. CB0101
KEGG pathway sync00670
Organism: Synechococcus sp. CB0101 (Prokaryotes > Bacteria > Cyanobacteriota > Synechococcus)
Projected from a reference pathway through KEGG orthologs, so not all of it need apply to this organism.
Class: Metabolism > Metabolism of cofactors and vitamins

[C1-unit interconversion, prokaryotes (module M00140, partly present)]
Step 1: Tetrahydrofolate <=> 5,10-Methylenetetrahydrofolate. 5,10-Methylenetetrahydrofolate + Glycine + H2O <=> Tetrahydrofolate + L-Serine (R00945, EC 2.1.2.1). Catalysed by glycine hydroxymethyltransferase: CB0101_09745.
Step 2: 5,10-Methylenetetrahydrofolate <=> 5,10-Methenyltetrahydrofolate. 5,10-Methylenetetrahydrofolate + NADP+ <=> 5,10-Methenyltetrahydrofolate + NADPH (R01220, EC 1.5.1.5). Catalysed by methylenetetrahydrofolate dehydrogenase (NADP+) / methenyltetrahydrofolate cyclohydrolase: folD (CB0101_12910).
Step 3: 5,10-Methenyltetrahydrofolate <=> 10-Formyltetrahydrofolate. 5,10-Methenyltetrahydrofolate + H2O <=> 10-Formyltetrahydrofolate + H+ (R01655, EC 3.5.4.9). Catalysed by methylenetetrahydrofolate dehydrogenase (NADP+) / methenyltetrahydrofolate cyclohydrolase: folD.
Step 4: 10-Formyltetrahydrofolate <=> Tetrahydrofolate. Reaction R00943. No gene is listed for this step.

[Methionine degradation (module M00035, partly present)]
Step 1: L-Methionine => S-Adenosyl-L-methionine. Orthophosphate + Diphosphate + S-Adenosyl-L-methionine <=> ATP + L-Methionine + H2O (R00177, EC 2.5.1.6). Catalysed by S-adenosylmethionine synthetase: CB0101_10310.
Step 2: S-Adenosyl-L-methionine => S-Adenosyl-L-homocysteine. S-Adenosyl-L-methionine + DNA cytosine <=> S-Adenosyl-L-homocysteine + 5-Methylcytosine in DNA (R04858, EC 2.1.1.37). Catalysed by DNA (cytosine-5)-methyltransferase 1: CB0101_10010.
Step 3: S-Adenosyl-L-homocysteine => L-Homocysteine. S-Adenosyl-L-homocysteine + H2O <=> Adenosine + L-Homocysteine (R00192, EC 3.13.2.1). Catalysed by adenosylhomocysteinase: CB0101_09080.
Step 4: L-Serine + L-Homocysteine => L-Cystathionine. Reaction R01290. No gene is listed for this step.

[Further reactions]
  5-Methyltetrahydrofolate <=> Tetrahydrofolate. 5-Methyltetrahydrofolate + L-Homocysteine <=> Tetrahydrofolate + L-Methionine (R00946, EC 2.1.1.13). Catalysed by 5-methyltetrahydrofolate--homocysteine methyltransferase: metH (CB0101_02800).
  Tetrahydrofolate <=> 5,10-Methylenetetrahydrofolate. [Protein]-S8-aminomethyldihydrolipoyllysine + Tetrahydrofolate <=> Dihydrolipoylprotein + 5,10-Methylenetetrahydrofolate + Ammonia (R04125, EC 2.1.2.10). Catalysed by glycine cleavage system T protein (aminomethyltransferase): gcvT (CB0101_07770).
  5,10-Methylenetetrahydrofolate <=> Tetrahydrofolate. 5,10-Methylenetetrahydrofolate + dUMP + NADPH + H+ <=> Tetrahydrofolate + dTMP + NADP+ (R06613, EC 2.1.1.148). Catalysed by thymidylate synthase (FAD): thyX (CB0101_09845).
  5,10-Methylenetetrahydrofolate => 5-Methyltetrahydrofolate. 5-Methyltetrahydrofolate + NAD+ <=> 5,10-Methylenetetrahydrofolate + NADH + H+ (R07168, EC 1.5.1.54). Catalysed by methylenetetrahydrofolate reductase (NADH): CB0101_14735.
  5,10-Methenyltetrahydrofolate => Folinic acid. Folinic acid <=> 5,10-Methenyltetrahydrofolate + H2O (R02300, EC 2.1.2.10). Catalysed by glycine cleavage system T protein (aminomethyltransferase): gcvT.
  Folinic acid => 5,10-Methenyltetrahydrofolate. ATP + Folinic acid + H+ <=> ADP + Orthophosphate + 5,10-Methenyltetrahydrofolate (R02301, EC 6.3.3.2). Catalysed by 5-formyltetrahydrofolate cyclo-ligase: CB0101_13090.
  5,10-Methenyltetrahydrofolate => Tetrahydrofolate. 5'-Phosphoribosylglycinamide + 5,10-Methenyltetrahydrofolate + H2O <=> 5'-Phosphoribosyl-N-formylglycinamide + Tetrahydrofolate (R04326, EC 2.1.2.2). Catalysed by phosphoribosylglycinamide formyltransferase 1: CB0101_02675.
  10-Formyltetrahydrofolate => Tetrahydrofolate. 10-Formyltetrahydrofolate + H2O <=> Formate + Tetrahydrofolate (R00944, EC 3.5.1.10). Catalysed by formyltetrahydrofolate deformylase: purU (CB0101_08090).
  10-Formyltetrahydrofolate <=> Tetrahydrofolate. 10-Formyltetrahydrofolate + 5'-Phosphoribosylglycinamide <=> Tetrahydrofolate + 5'-Phosphoribosyl-N-formylglycinamide (R04325, EC 2.1.2.2). Catalysed by phosphoribosylglycinamide formyltransferase 1: CB0101_02675.
  10-Formyltetrahydrofolate <=> Tetrahydrofolate. 10-Formyltetrahydrofolate + 1-(5'-Phosphoribosyl)-5-amino-4-imidazolecarboxamide <=> Tetrahydrofolate + 1-(5'-Phosphoribosyl)-5-formamido-4-imidazolecarboxamide (R04560, EC 2.1.2.3). Catalysed by phosphoribosylaminoimidazolecarboxamide formyltransferase / IMP cyclohydrolase: purH (CB0101_09695).

[Other genes on the map]
  CB0101_07510: glycine dehydrogenase (aminomethyl-transferring) [K00281; EC 1.4.4.2]
  lpdA (CB0101_13590): dihydrolipoyl dehydrogenase [K00382; EC 1.8.1.4]
  gcvH (CB0101_07515): glycine cleavage system protein GcvH [K02437]

[Modules complete in this genome]
  Glycine cleavage system (M00621)
